Organism: Companilactobacillus heilongjiangensis. Proteins placed by automatic annotation (unreviewed entries).

Other members. Genes: lspA (JP39_05750, A0A0K2LCJ5)

Pathway: lipoprotein biosynthesis (signal peptide cleavage) (protein modification) in Companilactobacillus heilongjiangensis.
